Organism: Dianthus caryophyllus
Source: PlantRegMap
Method: promoter scan with the factor's binding motif, no further support

Genes with the motif in their promoter (1109):
Dca15794 Dca12394 Dca20753 Dca13816 Dca51335 Dca32788 Dca14262 Dca6668 Dca45365 Dca33944 Dca51917 Dca34994 Dca55181 Dca44173 Dca20298 Dca51364 Dca36914 Dca7751 Dca20466 Dca33769 Dca50374 Dca56286 Dca11208 Dca40872 Dca22511
Dca47361 Dca50016 Dca45147 Dca53099 Dca19636 Dca38740 Dca41398 Dca46837 Dca16352 Dca41605 Dca32342 Dca3555 Dca9773 Dca39047 Dca46981 Dca15346 Dca9596 Dca59839 Dca59113 Dca58262 Dca52006 Dca54969 Dca327 Dca62220 Dca58658
Dca12285 Dca3127 Dca59042 Dca7942 Dca22347 Dca54341 Dca39166 Dca36580 Dca7514 Dca3899 Dca3193 Dca14208 Dca58243 Dca42314 Dca3712 Dca32014 Dca55147 Dca24170 Dca3745 Dca55409 Dca9744 Dca29210 Dca31534 Dca10030 Dca43442
Dca38904 Dca12036 Dca5413 Dca38189 Dca43056 Dca26897 Dca62229 Dca29307 Dca60217 Dca21515 Dca21094 Dca8444 Dca7576 Dca62603 Dca45632 Dca28627 Dca34457 Dca26822 Dca3083 Dca42100 Dca56705 Dca28532 Dca5642 Dca13398 Dca47120
Dca49545 Dca12274 Dca42132 Dca23547 Dca3475 Dca54829 Dca691 Dca36158 Dca17907 Dca55846 Dca23981 Dca697 Dca231 Dca21559 Dca55545 Dca15856 Dca59039 Dca17889 Dca39470 Dca43955 Dca55601 Dca30338 Dca32300 Dca4857 Dca9721
Dca5811 Dca2131 Dca35905 Dca15579 Dca45367 Dca41183 Dca12815 Dca28014 Dca11587 Dca45923 Dca60581 Dca47252 Dca13887 Dca20429 Dca9052 Dca35971 Dca46325 Dca16939 Dca25118 Dca10406 Dca23929 Dca54083 Dca33761 Dca36421 Dca47441
Dca41363 Dca22680 Dca38005 Dca34000 Dca19264 Dca14524 Dca57858 Dca44439 Dca34833 Dca43294 Dca34741 Dca38768 Dca26411 Dca41414 Dca15391 Dca28872 Dca39208 Dca25563 Dca24185 Dca8394 Dca48891 Dca14049 Dca31009 Dca42987 Dca23395
Dca18892 Dca33638 Dca10508 Dca57040 Dca25850 Dca55682 Dca41929 Dca60493 Dca43540 Dca16170 Dca38000 Dca39680 Dca37742 Dca8637 Dca45688 Dca25315 Dca57056 Dca10399 Dca21906 Dca58273 Dca43298 Dca44298 Dca31812 Dca58356 Dca9188
Dca61672 Dca62140 Dca53457 Dca49473 Dca39244 Dca58841 Dca52592 Dca10082 Dca14877 Dca15759 Dca17690 Dca7262 Dca5027 Dca1240 Dca35179 Dca29716 Dca4476 Dca8368 Dca32062 Dca61049 Dca9971 Dca15985 Dca12203 Dca33840 Dca23764
Dca34764 Dca11926 Dca56645 Dca54413 Dca48609 Dca25255 Dca13695 Dca58333 Dca16390 Dca44207 Dca23511 Dca3101 Dca59358 Dca5960 Dca18921 Dca55898 Dca15043 Dca59359 Dca19935 Dca53719 Dca15078 Dca7699 Dca55875 Dca400 Dca3508
Dca51121 Dca33919 Dca14341 Dca2652 Dca53951 Dca59690 Dca30493 Dca32931 Dca4360 Dca75 Dca49773 Dca15590 Dca22242 Dca30646 Dca40332 Dca50758 Dca35477 Dca53455 Dca18447 Dca62623 Dca19030 Dca58565 Dca37682 Dca11571 Dca32218
Dca23953 Dca19268 Dca58344 Dca5316 Dca43685 Dca55049 Dca32260 Dca47910 Dca34553 Dca18769 Dca57707 Dca54866 Dca25083 Dca52463 Dca20037 Dca32046 Dca23525 Dca42715 Dca23017 Dca35054 Dca47109 Dca57130 Dca9423 Dca42802 Dca33089
Dca59392 Dca7561 Dca4421 Dca14209 Dca20239 Dca48739 Dca35147 Dca26215 Dca46562 Dca19408 Dca27861 Dca62090 Dca8491 Dca50909 Dca11126 Dca3893 Dca8061 Dca35092 Dca41494 Dca31623 Dca39082 Dca9567 Dca10744 Dca408 Dca27860
Dca10776 Dca37774 Dca6464 Dca21207 Dca13013 Dca24771 Dca772 Dca33931 Dca37315 Dca3195 Dca13554 Dca16835 Dca23612 Dca5360 Dca20195 Dca20717 Dca13987 Dca52589 Dca45803 Dca16090 Dca16332 Dca28100 Dca31324 Dca47617 Dca43408
Dca32989 Dca22399 Dca19712 Dca59443 Dca28327 Dca30909 Dca23103 Dca13344 Dca45277 Dca48870 Dca10953 Dca9688 Dca24342 Dca32419 Dca3017 Dca24858 Dca48661 Dca12040 Dca37337 Dca54780 Dca60812 Dca1272 Dca3153 Dca32105 Dca2761
Dca5126 Dca19769 Dca59660 Dca15790 Dca52766 Dca37738 Dca52413 Dca38107 Dca17933 Dca44530 Dca35101 Dca26740 Dca39542 Dca10106 Dca2272 Dca50174 Dca10036 Dca34944 Dca59835 Dca49298 Dca31540 Dca9907 Dca42309 Dca37760 Dca61603
Dca37322 Dca29715 Dca18197 Dca692 Dca34893 Dca19267 Dca62086 Dca40770 Dca27852 Dca33513 Dca3463 Dca5521 Dca359 Dca5832 Dca810 Dca40618 Dca2141 Dca29876 Dca9508 Dca24620 Dca15908 Dca5741 Dca32886 Dca27697 Dca37535
Dca21178 Dca52692 Dca22271 Dca40550 Dca40557 Dca20580 Dca59111 Dca28028 Dca14096 Dca52560 Dca26591 Dca44508 Dca22699 Dca12946 Dca25121 Dca34188 Dca39104 Dca37868 Dca24063 Dca13039 Dca36409 Dca53098 Dca6775 Dca7358 Dca46980
Dca42087 Dca33130 Dca43336 Dca18974 Dca55771 Dca15749 Dca48475 Dca61948 Dca28253 Dca35833 Dca54755 Dca5460 Dca61365 Dca51297 Dca32023 Dca37897 Dca41024 Dca855 Dca37938 Dca34235 Dca22719 Dca12650 Dca14720 Dca3166 Dca11825
Dca49475 Dca13767 Dca55082 Dca8773 Dca23357 Dca17437 Dca18652 Dca13942 Dca56229 Dca4902 Dca3359 Dca51647 Dca38870 Dca36963 Dca38170 Dca45158 Dca53117 Dca2912 Dca16353 Dca55219 Dca44509 Dca60028 Dca50029 Dca42271 Dca14039
Dca2342 Dca25834 Dca32323 Dca52017 Dca35892 Dca54147 Dca1225 Dca24343 Dca29769 Dca52655 Dca33559 Dca6331 Dca49874 Dca3080 Dca3805 Dca24434 Dca45359 Dca33819 Dca11011 Dca35263 Dca42788 Dca17979 Dca57594 Dca47307 Dca48136
Dca24683 Dca18402 Dca23821 Dca39476 Dca39795 Dca4369 Dca44135 Dca25342 Dca32385 Dca54848 Dca55803 Dca28410 Dca22661 Dca36435 Dca31503 Dca20757 Dca28251 Dca5315 Dca22458 Dca53752 Dca22169 Dca50110 Dca24661 Dca23102 Dca20390
Dca34973 Dca52268 Dca8995 Dca18948 Dca33999 Dca17162 Dca53783 Dca4744 Dca45895 Dca43344 Dca32929 Dca58852 Dca28005 Dca39162 Dca10254 Dca39577 Dca3082 Dca34189 Dca53877 Dca617 Dca32299 Dca1224 Dca57631 Dca28217 Dca38644
Dca42846 Dca7343 Dca6314 Dca35383 Dca17022 Dca54864 Dca27 Dca58327 Dca20280 Dca43874 Dca39961 Dca26888 Dca4246 Dca307 Dca16266 Dca9507 Dca49589 Dca25723 Dca46097 Dca42618 Dca54643 Dca51046 Dca2752 Dca37435 Dca26931
Dca38759 Dca31775 Dca42264 Dca7492 Dca51284 Dca39888 Dca59603 Dca35958 Dca46096 Dca2391 Dca55433 Dca10347 Dca46592 Dca47490 Dca9163 Dca52141 Dca61927 Dca4711 Dca15528 Dca2168 Dca43516 Dca5058 Dca49745 Dca2086 Dca47986
Dca29163 Dca43776 Dca34420 Dca59071 Dca14508 Dca60714 Dca54010 Dca61262 Dca17710 Dca52081 Dca41824 Dca55978 Dca43041 Dca53243 Dca22565 Dca19338 Dca994 Dca30769 Dca49516 Dca39355 Dca9765 Dca31102 Dca38151 Dca25426 Dca10898
Dca9743 Dca48740 Dca40001 Dca20624 Dca5366 Dca52217 Dca32955 Dca14568 Dca55434 Dca8343 Dca28724 Dca55542 Dca28531 Dca39056 Dca23271 Dca7846 Dca3557 Dca27481 Dca24574 Dca8026 Dca55220 Dca13689 Dca28237 Dca55923 Dca51054
Dca44637 Dca16404 Dca18415 Dca4745 Dca1470 Dca62097 Dca22453 Dca696 Dca56693 Dca57993 Dca41757 Dca23945 Dca57394 Dca15670 Dca42293 Dca16215 Dca56888 Dca52867 Dca562 Dca34622 Dca37873 Dca9593 Dca12492 Dca37473 Dca29119
Dca35040 Dca26246 Dca3449 Dca12465 Dca4223 Dca9294 Dca42318 Dca55532 Dca62433 Dca58091 Dca49998 Dca57065 Dca2062 Dca32974 Dca44672 Dca5127 Dca27216 Dca56823 Dca37514 Dca18487 Dca33915 Dca10574 Dca61907 Dca22640 Dca35192
Dca26580 Dca24651 Dca39830 Dca58977 Dca43388 Dca27465 Dca33771 Dca22481 Dca36896 Dca21238 Dca38385 Dca40392 Dca30181 Dca46563 Dca58222 Dca26441 Dca24528 Dca7548 Dca8297 Dca17977 Dca30116 Dca31832 Dca60740 Dca17885 Dca60465
Dca46263 Dca5408 Dca52996 Dca13716 Dca49244 Dca18611 Dca39568 Dca37249 Dca58978 Dca26626 Dca13840 Dca31873 Dca35964 Dca56526 Dca4363 Dca22616 Dca49487 Dca15589 Dca378 Dca13090 Dca51040 Dca54687 Dca5410 Dca59038 Dca40657
Dca8040 Dca36743 Dca14495 Dca14099 Dca39121 Dca27256 Dca24220 Dca8452 Dca44258 Dca18401 Dca10741 Dca31320 Dca33070 Dca15063 Dca58228 Dca58732 Dca34280 Dca62019 Dca3778 Dca11560 Dca308 Dca28785 Dca18845 Dca22935 Dca42090
Dca40480 Dca40239 Dca8033 Dca10519 Dca11369 Dca44012 Dca57091 Dca11823 Dca11870 Dca5098 Dca46392 Dca32695 Dca53277 Dca4038 Dca28225 Dca17507 Dca46675 Dca53108 Dca9770 Dca52798 Dca26795 Dca40954 Dca46737 Dca2615 Dca57140
Dca10597 Dca33442 Dca61814 Dca14918 Dca35876 Dca29418 Dca55747 Dca12759 Dca23996 Dca16898 Dca10643 Dca33029 Dca62087 Dca3368 Dca29447 Dca17537 Dca20068 Dca17222 Dca53239 Dca9441 Dca29485 Dca11797 Dca31045 Dca17945 Dca10767
Dca53314 Dca52931 Dca1693 Dca9766 Dca61840 Dca38871 Dca32179 Dca34501 Dca40025 Dca51490 Dca29892 Dca44720 Dca4950 Dca51386 Dca42785 Dca51805 Dca7439 Dca27215 Dca35376 Dca47231 Dca17752 Dca43582 Dca55310 Dca40012 Dca45159
Dca16968 Dca9304 Dca3052 Dca53365 Dca19573 Dca1891 Dca2710 Dca25269 Dca30824 Dca52513 Dca2022 Dca36502 Dca42998 Dca6695 Dca13698 Dca28280 Dca22147 Dca27765 Dca50249 Dca52227 Dca2026 Dca37556 Dca38782 Dca54711 Dca48462
Dca28271 Dca61698 Dca27547 Dca31838 Dca12684 Dca57963 Dca6552 Dca38357 Dca10021 Dca53392 Dca32376 Dca8831 Dca49912 Dca36375 Dca5831 Dca2655 Dca57402 Dca49806 Dca57388 Dca55604 Dca46995 Dca10490 Dca22777 Dca3657 Dca37351
Dca19760 Dca12700 Dca59665 Dca41202 Dca51466 Dca41517 Dca4258 Dca50986 Dca21136 Dca26639 Dca5625 Dca9298 Dca58372 Dca43580 Dca33246 Dca10740 Dca6298 Dca23592 Dca36681 Dca16465 Dca28250 Dca19001 Dca9148 Dca9787 Dca18100
Dca30462 Dca8748 Dca56473 Dca37190 Dca10198 Dca48670 Dca26536 Dca21248 Dca19725 Dca7421 Dca49280 Dca40925 Dca4094 Dca12392 Dca24584 Dca46559 Dca6667 Dca10234 Dca13773 Dca46073 Dca27022 Dca51556 Dca60621 Dca50390 Dca35326
Dca18954 Dca41120 Dca13418 Dca32013 Dca46033 Dca2025 Dca62198 Dca28814 Dca17356 Dca32937 Dca14147 Dca51083 Dca7515 Dca47119 Dca34657 Dca15819 Dca23766 Dca9930 Dca28606 Dca53406 Dca42442 Dca47458 Dca19282 Dca50320 Dca48641
Dca9950 Dca39800 Dca5387 Dca34925 Dca30320 Dca19560 Dca56689 Dca2575 Dca17716 Dca9372 Dca46630 Dca17949 Dca47916 Dca3546 Dca38502 Dca36322 Dca51786 Dca10039 Dca6532 Dca5745 Dca30166 Dca27338 Dca52656 Dca34839 Dca40077
Dca41750 Dca29751 Dca30025 Dca29857 Dca6050 Dca50499 Dca25735 Dca23883 Dca40593 Dca28945 Dca45790 Dca53930 Dca13445 Dca55470 Dca2641 Dca28637 Dca57782 Dca7943 Dca32814 Dca40483 Dca35433 Dca18099 Dca32893 Dca58240 Dca36070
Dca50325 Dca15835 Dca4201 Dca48886 Dca38816 Dca2623 Dca26394 Dca20956 Dca38775 Dca45914 Dca56220 Dca38786 Dca56688 Dca1275 Dca31192 Dca11559 Dca55782 Dca55214 Dca29363 Dca59517 Dca31903 Dca14307 Dca1913 Dca47402 Dca56750
Dca51704 Dca40586 Dca22502 Dca35213 Dca13901 Dca55634 Dca56836 Dca38709 Dca891 Dca62374 Dca32933 Dca45352 Dca46444 Dca3446 Dca5466 Dca20659 Dca3794 Dca49769 Dca43380 Dca46126 Dca14627 Dca31449 Dca46346 Dca49719 Dca48040
Dca118 Dca57066 Dca55794 Dca42986 Dca42396 Dca55093 Dca12286 Dca19471 Dca61611

Regulon: Dca11549 targets
